Pathway: Collecting duct acid secretion - Eulemur rufifrons (Bennett's brown lemur)
KEGG pathway eruf04966
Organism: Eulemur rufifrons (Bennett's brown lemur) (Eukaryotes > Animals > Mammals > Primates)
Projected from a reference pathway through KEGG orthologs, so not all of it need apply to this organism.
Only part of this genome's gene assignments is listed here.
Class: Organismal Systems > Excretory system

Genes
* ATP4A (138374294): H+/K+-exchanging ATPase subunit alpha [K01542; EC 7.2.2.19]
* ATP4B (138382853): H+/K+-exchanging ATPase subunit beta [K01543; EC 7.2.2.19]
* ATP6V1A (138386300): V-type H+-transporting ATPase subunit A [K02145; EC 7.1.2.2]
* ATP6V0D2 (138381770): V-type H+-transporting ATPase subunit d [K02146]
* ATP6V0D1 (138402088): V-type H+-transporting ATPase subunit d [K02146]
* ATP6V1B2 (138393745): V-type H+-transporting ATPase subunit B [K02147]
* ATP6V1B1 (138399841): V-type H+-transporting ATPase subunit B [K02147]
* ATP6V1C1 (138381708): V-type H+-transporting ATPase subunit C [K02148]
* ATP6V1C2 (138399523): V-type H+-transporting ATPase subunit C [K02148]
* ATP6V1D (138380690): V-type H+-transporting ATPase subunit D [K02149]
* ATP6V1E1 (138397620): V-type H+-transporting ATPase subunit E [K02150]
* ATP6V1E2 (138400181): V-type H+-transporting ATPase subunit E [K02150]
* ATP6V1F (138377375): V-type H+-transporting ATPase subunit F [K02151]
* ATP6V1G3 (138375821): V-type H+-transporting ATPase subunit G [K02152]
* ATP6V1G1 (138387516): V-type H+-transporting ATPase subunit G [K02152]
* ATP6V1G2 (138395725): V-type H+-transporting ATPase subunit G [K02152]
* ATP6V0E2 (138377271): V-type H+-transporting ATPase subunit e [K02153]
* ATP6V0E1 (138393125): V-type H+-transporting ATPase subunit e [K02153]
* ATP6V0A4 (138377281): V-type H+-transporting ATPase subunit a [K02154]
* TCIRG1 (138385397): V-type H+-transporting ATPase subunit a [K02154]
* ATP6V0A1 (138392141): V-type H+-transporting ATPase subunit a [K02154]
* ATP6V0A2 (138401693): V-type H+-transporting ATPase subunit a [K02154]
* ATP6V0C (138394732): V-type H+-transporting ATPase 16kDa proteolipid subunit [K02155]
* SLC4A1 (138391634): solute carrier family 4 (anion exchanger), member 1 [K06573]
* CA2 (138381774): carbonic anhydrase 2 [K18245; EC 4.2.1.1]
